P2RY8: predicted functional interactions
Reactome functional interaction network. Organism: Homo sapiens.

- P2RY8 has a predicted functional interaction (classifier score) with CCR4 (0.88), CCR7 (0.90), GPR171 (0.93), GPR174 (0.91), GPR18 (0.90), P2RY10 (0.94).